Pyrimidine catabolism in Methylacidiphilum infernorum V4
Subsystem of EMBL GEMs Methylacidiphilum infernorum V4, a genome-scale metabolic model of Methylacidiphilum infernorum V4. It holds 3 reactions and 3 genes.
The model file names no subsystems; reactions are grouped by the subsystem or pathway that their identifiers have in BiGG, VMH, KEGG or MetaCyc, so a group may be only a fragment of its pathway.

1. Dihydropyrimidinase (5,6-dihydrouracil) (DHPM1), EC 3.5.2.2
   5,6-dihydrouracil + H2O → H+ + N-Carbamoyl-beta-alanine  (cytosol)

2. B-ureidopropionase (UPPN), EC 3.5.1.6
   2 H+ + H2O + N-Carbamoyl-beta-alanine → Beta-Alanine + CO2 + Ammonium  (cytosol)
   Genes: WP_012464672.1

3. Dihydrouracil dehydrogenase (NADP) (DURAD), EC 1.3.1.2
   5,6-dihydrouracil + NADP+ ⇌ H+ + NADPH + Uracil  (cytosol)
   Genes: WP_012464719.1 or WP_079200410.1